A KEGG organism pathway
Organism: Paenibacillus lautus (Prokaryotes > Bacteria > Bacilli > Paenibacillus)
Projected from a reference pathway through KEGG orthologs, so not all of it need apply to this organism.

[Genes]
  D5F53_03460: 5-formyltetrahydrofolate cyclo-ligase [K01934; EC 6.3.3.2]
  D5F53_17610: dihydrofolate reductase [K00287; EC 1.5.1.3]
  D5F53_00265: serine hydroxymethyltransferase [K00600; EC 2.1.2.1]
  D5F53_17615: thymidylate synthase [K00560; EC 2.1.1.45]
  metH (D5F53_17780): methionine synthase [K00548; EC 2.1.1.13]

The pathway described above: Folate transport and metabolism - Paenibacillus lautus
KEGG pathway plw04981
Class: Organismal Systems > Digestive system
